G-protein beta:gamma signalling

Organism: Dictyostelium discoideum
Source: Reactome R-DDI-397795

Inferred computationally, by protein orthology, from the curated human pathway; names of forms and residue numbers follow that pathway's proteins.

Evidence (PubMed): 18834311

Part of: GPCR downstream signalling
Contains the pathways:
- G beta:gamma signalling through PI3Kgamma

Genes (sub-pathways included) (11): DDB_G0288795, DDB_G0292252, gpbA, pdkA, pikA, pikB, pikC, pikF, pikG, pikH, pkbA